Coenzyme metabolism > chlorophyll metabolism > chlorophyll biosynthesis
Miscanthus sinensis, MapMan bin assignment (PLAZA 5.0)

Identifier: 7.13.1
Parent bin: Coenzyme metabolism > chlorophyll metabolism
Child terms with annotated genes: Coenzyme metabolism > chlorophyll metabolism > chlorophyll biosynthesis > magnesium-chelatase complex (12); Coenzyme metabolism > chlorophyll metabolism > chlorophyll biosynthesis > Mg-protoporphyrin IX O-methyltransferase (CHLM) (2); Coenzyme metabolism > chlorophyll metabolism > chlorophyll biosynthesis > Mg-protoporphyrin IX monomethylester cyclase complex (4); Coenzyme metabolism > chlorophyll metabolism > chlorophyll biosynthesis > protochlorophyllide oxidoreductase (POR) activities (11); Coenzyme metabolism > chlorophyll metabolism > chlorophyll biosynthesis > chlorophyll synthase (CHLG) (1); Coenzyme metabolism > chlorophyll metabolism > chlorophyll biosynthesis > chlorophyllide a oxygenase (CAO) (2); Coenzyme metabolism > chlorophyll metabolism > chlorophyll biosynthesis > divinyl chlorophyllide-a 8-vinyl-reductase (DVR) (2); Coenzyme metabolism > chlorophyll metabolism > chlorophyll biosynthesis > de novo phytyl-diphosphate biosynthesis (3)

Coenzyme metabolism > chlorophyll metabolism > chlorophyll biosynthesis > magnesium-chelatase complex (12):
- Misin15G046500
- Misin02G020500
- Misin11G248700
- Misin14G036300
- Misin15G073100
- Misin01G034200
- Misin01G034100
- Misin14G051100
- Misin14G011800
- Misin11G248500
- Misin02G020300
- MisinT431200

Coenzyme metabolism > chlorophyll metabolism > chlorophyll biosynthesis > Mg-protoporphyrin IX O-methyltransferase (CHLM) (2):
- Misin18G017200
- Misin19G000400

Coenzyme metabolism > chlorophyll metabolism > chlorophyll biosynthesis > Mg-protoporphyrin IX monomethylester cyclase complex (4):
Misin01G365000, Misin02G341800, Misin05G129500, Misin06G112500

Coenzyme metabolism > chlorophyll metabolism > chlorophyll biosynthesis > protochlorophyllide oxidoreductase (POR) activities (11):
Misin13G101300 Misin03G157900 Misin04G176600 Misin01G193800 Misin03G030700 Misin12G276200 Misin11G249300 Misin02G183200 Misin07G311400 Misin02G396000 Misin01G412400

Coenzyme metabolism > chlorophyll metabolism > chlorophyll biosynthesis > chlorophyll synthase (CHLG) (1):
Misin16G108300

Coenzyme metabolism > chlorophyll metabolism > chlorophyll biosynthesis > chlorophyllide a oxygenase (CAO) (2):
- Misin05G379400
- Misin06G392100

Coenzyme metabolism > chlorophyll metabolism > chlorophyll biosynthesis > divinyl chlorophyllide-a 8-vinyl-reductase (DVR) (2):
Misin02G347600, MisinT447900

Coenzyme metabolism > chlorophyll metabolism > chlorophyll biosynthesis > de novo phytyl-diphosphate biosynthesis (3):
Misin08G270400, Misin05G121000, Misin07G481400
